AGORA2 Burkholderia cenocepacia J2315: CoA synthesis
Organism: Burkholderia cenocepacia J2315
13 reactions and 18 genes.

- ATP + pantetheine ⇌ ADP + proton + Pantetheine 4-phosphate in the cytosol. ATP:Pantothenate 4-Phosphotransferase (EC 2.7.1.33), encoded by 216591.5.727_9.peg. MetaNetX MNXR5843.
- ATP + proton + Pantetheine 4-phosphate → Dephospho-CoA + Diphosphate in the cytosol. Phosphopantetheine Adenylyltransferase (Ec 2.7.7.3), encoded by 216591.5.836_15.peg. MetaNetX MNXR4514.
- ATP + Dephospho-CoA → ADP + Coenzyme A + proton in the cytosol. Dephospho Coenzyme A Kinase (EC 2.7.1.24), encoded by 216591.5.3580_12.peg. Rhea 18248; KEGG R00130; MetaNetX MNXR97762.
- 2-Dehydropantoate ⇌ 3-methyl-2-oxobutanoate + formaldehyde in the cytosol. 2 dehydropantoate formaldehyde lyase 3 methyl 2 oxobutanoate forming, encoded by QU43_RS53380. MetaNetX MNXR7147.
- 3-methyl-2-oxobutanoate + Water + 5,10-Methylenetetrahydrofolate → 2-Dehydropantoate + 5,6,7,8-Tetrahydrofolate in the cytosol. 3-methyl-2-oxobutanoate hydroxymethyltransferase (EC 2.1.2.11), encoded by 216591.5.3389.peg or 216591.5.4161.peg. MetaNetX MNXR3626.
- 2-Dehydropantoate + proton + Nicotinamide adenine dinucleotide phosphate - reduced → Nicotinamide adenine dinucleotide phosphate + (R)-Pantoate in the cytosol. 2-dehydropantoate 2-reductase (EC 1.1.1.169), encoded by 216591.5.2076.peg or 216591.5.2848.peg or 216591.5.2893.peg or 216591.5.5787.peg or 216591.5.6953.peg or 216591.5.7068.peg.
- beta-alanine + ATP + (R)-Pantoate → AMP + proton + (R)-Pantothenate + Diphosphate in the cytosol. pantothenate synthase (EC 6.3.2.1), encoded by 216591.5.2745.peg. MetaNetX MNXR4088.
- ATP + (R)-Pantothenate → D-4-Phosphopantothenate + ADP + proton in the cytosol. Pantothenate Kinase (EC 2.7.1.33), encoded by 216591.5.727_9.peg. Rhea 16376; KEGG R03018; MetaNetX MNXR103050.
- D-4-Phosphopantothenate + ATP + L-cysteine → N-((R)-4-Phosphopantothenoyl)-L-cysteine + AMP + proton + Diphosphate in the cytosol. Phosphopantothenate-Cysteine Ligase (EC 6.3.2.-, 6.3.2.5), encoded by QU43_RS50245. Rhea 25159; KEGG R04230; MetaNetX MNXR103120.
- N-((R)-4-Phosphopantothenoyl)-L-cysteine + proton → Carbon dioxide + Pantetheine 4-phosphate in the cytosol. Phosphopantothenoylcysteine Decarboxylase (EC 4.1.1.36), encoded by 216591.5.2821.peg. Rhea 16796; KEGG R03269; MetaNetX MNXR103098.
- D-4-Phosphopantothenate + CTP + L-cysteine → N-((R)-4-Phosphopantothenoyl)-L-cysteine + CMP + proton + Diphosphate in the cytosol. (R)-4-Phosphopantothenate:L-Cysteine Ligase Ec:6.3.2.5, encoded by 216591.5.2821.peg. MetaNetX MNXR4400.
- apoprotein + Coenzyme A → acyl carrier protein + proton + adenosine 3,5-bismonophosphate(4-) in the cytosol. acyl-carrier protein synthase (EC 2.7.8.7), encoded by QU43_RS41610 or QU43_RS50940. MetaNetX MNXR81542.
- acyl carrier protein + Water → apoprotein + proton + Pantetheine 4-phosphate in the cytosol. [acyl-carrier-protein] phosphodiesterase (EC 3.1.4.14), encoded by QU43_RS69600. MetaNetX MNXR81549.